# FAT4
Organism: Gallus gallus

Ligands in cell-cell communication lists:
1. DCHS1: listed by ConnectomeDB2025; inferred from the human pair; PMID 28826487